FMN biosynthesis in Noviherbaspirillum humi

Class: Cofactor biosynthesis. Proteins placed by automatic annotation (unreviewed entries).

Sub-pathway: FMN from riboflavin (ATP route)
Step 1 of 1: riboflavin kinase (EC 2.7.1.26); FAD synthase (EC 2.7.7.2). Genes: SAMN06265795_10572 (A0A239GKZ0)
  riboflavin + ATP = FMN + ADP + H(+) [RHEA:14357]
  FMN + ATP + H(+) = FAD + diphosphate [RHEA:17237]
